One subsystem of Path2Models BMID000000141850, a genome-scale metabolic model of Pseudomonas syringae pv. phaseolicola (strain 1448A / Race 6): 9 reactions and 4 genes.
The model assigns no subsystems; reactions are grouped by the KEGG pathway of their KEGG reaction, so a group may be only a fragment of its pathway. Arrows are two-way because the pipeline did not curate directions.

1. R06913, EC 4.2.1.-
   pyruvate + 3-methylsalicylaldehyde ⇌ H2O + 2-Hydroxy-3-methylbenzalpyruvate  (intracellular)
   Genes: PSPPH_3420

2. R06934, EC 4.2.1.-
   pyruvate + 4-hydroxymethylsalicylaldehyde ⇌ H2O + 2-Hydroxy-4-hydroxymethylbenzalpyruvate  (intracellular)
   Genes: PSPPH_3420

3. R06923, EC 4.2.1.-
   pyruvate + 3-Formylsalicylic acid ⇌ H2O + 2-Hydroxy-3-carboxybenzalpyruvate  (intracellular)
   Genes: PSPPH_3420

4. salicylate,NADPH:oxygen oxidoreductase (5-hydroxylating), EC 1.14.13.-
   H2O + NADP(+) + 2,5-dihydroxybenzoate ⇌ H(+) + salicylate + dioxygen + NADPH  (intracellular)
   Genes: PSPPH_2166

5. R06916, EC 1.14.13.-
   H2O + (1-naphthyl)methanol + NAD(+) ⇌ H(+) + NADH(2-) + dioxygen + 1-methylnaphthalene  (intracellular)
   Genes: PSPPH_2166

6. 1-hydroxymethylnaphthalene:NAD+ oxidoreductase, EC 1.1.1.1
   H(+) + NADH(2-) + 1-naphthaldehyde ⇌ (1-naphthyl)methanol + NAD(+)  (intracellular)
   Genes: PSPPH_3816 or PSPPH_3994

7. R06926, EC 1.14.13.-
   H2O + (2-naphthyl)methanol + NAD(+) ⇌ H(+) + NADH(2-) + dioxygen + 2-methylnaphthalene  (intracellular)
   Genes: PSPPH_2166

8. (2-naphthyl)methanol:NAD+ oxidoreductase, EC 1.1.1.1, 1.1.1.90
   H(+) + NADH(2-) + 2-naphthaldehyde ⇌ (2-naphthyl)methanol + NAD(+)  (intracellular)
   Genes: PSPPH_3816 or PSPPH_3994

9. R07709, EC 1.14.13.-
   H2O + NAD(+) + 2,5-dihydroxybenzoate ⇌ H(+) + NADH(2-) + salicylate + dioxygen  (intracellular)
   Genes: PSPPH_2166

Genes: PSPPH_3420, PSPPH_2166, PSPPH_3816, PSPPH_3994

Subsystem: Naphthalene degradation